Organism: Planotetraspora silvatica. Proteins placed by automatic annotation (unreviewed entries).

Sub-pathway: menaquinol from 1,4-dihydroxy-2-naphthoate
Step 1 of 2: 1,4-dihydroxy-2-naphthoate polyprenyltransferase (EC 2.5.1.74). Genes: menA (Psi02_51890, A0A8J3V2F7)
  an all-trans-polyprenyl diphosphate + 1,4-dihydroxy-2-naphthoate + H(+) = a 2-demethylmenaquinol + CO2 + diphosphate [RHEA:26478]
Step 2 of 2: demethylmenaquinone methyltransferase (EC 2.1.1.163). Genes: menG (Psi02_20150, A0A8J3XMT0)
  a 2-demethylmenaquinol + S-adenosyl-L-methionine = a menaquinol + S-adenosyl-L-homocysteine + H(+) [RHEA:42640]

Not placed at a step:
Member: 2-succinyl-5-enolpyruvyl-6-hydroxy-3-cyclohexene-1-carboxylic-acid synthase (EC 2.2.1.9). Genes: menD (Psi02_48460, A0A8J3UNP4)
  isochorismate + 2-oxoglutarate + H(+) = 5-enolpyruvoyl-6-hydroxy-2-succinyl-cyclohex-3-ene-1-carboxylate + CO2 [RHEA:25593]
Member: 1,4-dihydroxy-2-naphthoyl-CoA synthase (EC 4.1.3.36). Genes: menB (Psi02_48470, A0A8J3XTI0)
  2-succinylbenzoyl-CoA + H(+) = 1,4-dihydroxy-2-naphthoyl-CoA + H2O [RHEA:26562]
Other members. Genes: menC_2 (Psi02_43320, A0A8J3UL91)

Pathway: menaquinone biosynthesis (quinol/quinone metabolism) in Planotetraspora silvatica.
